UDP-alpha-D-glucuronate biosynthesis in Lacicoccus qingdaonensis

Class: Nucleotide-sugar biosynthesis. Proteins placed by automatic annotation (unreviewed entries).

Sub-pathway: UDP-alpha-D-glucuronate from UDP-alpha-D-glucose
Step 1 of 1: UDP-glucose 6-dehydrogenase (EC 1.1.1.22). Genes: SAMN05216216_11117 (A0A1G9F7E9)
  UDP-alpha-D-glucose + 2 NAD(+) + H2O = UDP-alpha-D-glucuronate + 2 NADH + 3 H(+) [RHEA:23596]
